A KEGG organism pathway
Organism: Lagenorhynchus albirostris (white-beaked dolphin) (Eukaryotes > Animals > Mammals > Artiodactyla)
Derived from the reference map by orthology, which does not show that the pathway is active here.

## Interactions and regulation (reference wiring, genes placed by orthology)
- Key: -> activation, -| inhibition, => induced expression, =| repressed expression, --- binding, -+- dissociation, ..> indirect effect, -/- lost interaction, ... state change.
- Tetrahydrobiopterin is linked to NOS3 (relation type not given)
- NOS3 -> Nitric oxide
- Heparan sulfate/Chondroitin sulfate/Hyaluronate --- GPC1/SDC1/SDC4
- GPC1/SDC1/SDC4 -> the complex of NOS3 + CAV1/CAV2/CAV3 + CALM3 group (CALM3, CALML6, CALM2, CALM1, 132525873 [CALM], 132527838 [CALM], 132528763 [CALM]) + HSP90AA1 group (HSP90AA1, HSP90AB1, HSP90B1, 132518170 [HSP90A], 132523792 [HSP90A], 132504395 [HSP90B]) (indirect effect)
- Calcium cation -> NOS3 (indirect effect)
- KEAP1 -+- NFE2L2/132524792 [NFE2L2]
- NFE2L2/132524792 [NFE2L2] => HMOX1; NQO1; SQSTM1; TXN/TXN2; NOS3; NPPC; ASS1; THBD; PLAT
- PECAM1 -> PIK3CD group (PIK3CD, PIK3CB, PIK3CA, PIK3R3, PIK3R1, PIK3R2) (indirect effect)
- PIK3CD group -> AKT3/AKT2/AKT1; ITGA2B/ITGAV/ITGB3 (indirect effect)
- AKT3/AKT2/AKT1 -> NOS3 (phosphorylation)
- ITGA2B/ITGAV/ITGB3 -> SRC
- SRC -> PTK2 (phosphorylation)
- PTK2 -> AKT3/AKT2/AKT1 (indirect effect)
- PTK2 -> ARHGEF2
- ARHGEF2 -> RHOA
- RHOA -> ACTB/ACTG1
- the complex of CDH5 + KDR + CTNNB1 -> PRKAA2/PRKAA1; PIK3CD group (indirect effect)
- MAP2K5 -> MAPK7 (phosphorylation)
- MAPK7 -> NFE2L2/132524792 [NFE2L2] (phosphorylation)
- MEF2A/MEF2C => KLF2
- KLF2 => HMOX1; NQO1; SQSTM1; TXN/TXN2; NOS3; NPPC; ASS1; THBD; PLAT
- KLF2 --- NFKB1/RELA
- NFKB1/RELA => MMP2; CTSL/132523789 [CTSL]; 132510837 [CCL2]; VCAM1; ICAM1; SELE; TNF; IL1A/IL1B; IFNG; PDGFA/PDGFB; EDN1; VEGFA
- NFE2L2/132524792 [NFE2L2] -> DUSP1 (indirect effect)
- DUSP1 -| MAPK8/MAPK9/MAPK10; MAPK13 group (MAPK13, MAPK14, MAPK11, MAPK12) (phosphorylation)
- MAPK13 group -> FOS/JUN (phosphorylation)
- FOS/JUN => MMP2; CTSL/132523789 [CTSL]; 132510837 [CCL2]; VCAM1; ICAM1; SELE; TNF; IL1A/IL1B; IFNG; PDGFA/PDGFB; EDN1; VEGFA
- MAPK8/MAPK9/MAPK10 -> FOS/JUN (phosphorylation)
- the complex of CDH5 + PECAM1 + KDR -> ITGAV/ITGB3 (indirect effect)
- ITGAV/ITGB3 -> NFKB1/RELA (indirect effect)
- TNFRSF1A -> MAP3K7; MAP3K5 (indirect effect)
- MAP3K7 -> IKBKG/CHUK/IKBKB (phosphorylation)
- IKBKG/CHUK/IKBKB -> NFKB1/RELA (indirect effect)
- MAP3K5 -> MAP2K4/MAP2K7; MAP2K4/MAP2K6 (phosphorylation)
- MAP2K4/MAP2K6 -> MAPK13 group (phosphorylation)
- MAP2K4/MAP2K7 -> MAPK8/MAPK9/MAPK10 (phosphorylation)
- IL1R1/IL1R2 -> MAP3K7; MAP3K5 (indirect effect)
- TP53 --- 132511042 [SUMO]/132520555 [SUMO]
- BMP4 -> BMPR2 group (BMPR2, ACVR2A, ACVR2B, ACVR1, BMPR1A, BMPR1B)
- BMPR2 group -> the complex of NOX1 + 132509253 [CYBA] + NCF1 + NCF2 + RAC1 group (RAC1, RAC2, RAC3, 132514445 [RAC1]) (indirect effect)
- the complex of NOX1 + 132509253 [CYBA] + NCF1 + NCF2 + RAC1 group -> Superoxide (indirect effect)
- Peroxynitrite -> PRKCZ (indirect effect)
- PRKCZ -| MAPK7 (phosphorylation)
- PRKCZ --- PIAS4
- the complex of PIAS4 + PRKCZ -> the complex of TP53 + 132511042 [SUMO]/132520555 [SUMO]
- TP53 -| BCL2 (indirect effect)

## Genes
- NQO1 (132509170): NAD(P)H dehydrogenase (quinone) [K00355; EC 1.6.5.2]
- HMOX1 (132528635): heme oxygenase 1 [K00510; EC 1.14.14.18]
- PIK3CD (132515254): phosphatidylinositol-4,5-bisphosphate 3-kinase catalytic subunit alpha/beta/delta [K00922; EC 2.7.1.153]
- PIK3CB (132520904): phosphatidylinositol-4,5-bisphosphate 3-kinase catalytic subunit alpha/beta/delta [K00922; EC 2.7.1.153]
- PIK3CA (132521007): phosphatidylinositol-4,5-bisphosphate 3-kinase catalytic subunit alpha/beta/delta [K00922; EC 2.7.1.153]
- PLAT (132512625): tissue plasminogen activator [K01343; EC 3.4.21.68]
- CTSL (132522975): cathepsin L [K01365; EC 3.4.22.15]
- 132523789: cathepsin L [K01365; EC 3.4.22.15]
- MMP2 (132509485): matrix metalloproteinase-2 (gelatinase A) [K01398; EC 3.4.24.24]
- ASS1 (132523275): argininosuccinate synthase [K01940; EC 6.3.4.5]
- CTNNB1 (132527114): catenin beta 1 [K02105]
- BCL2 (132532330): (RefSeq) apoptosis regulator Bcl-2 isoform X1 [K02161]
- CALM3 (132509451): (RefSeq) calmodulin-3 [K02183]
- CALML6 (132515323): (RefSeq) calmodulin-like protein 6 isoform X1 [K02183]
- 132525873: calmodulin-like [K02183]
- 132527838: calmodulin-1-like [K02183]
- 132528763: LOW QUALITY PROTEIN: calmodulin-like protein 3 [K02183]
- CALM2 (132531173): (RefSeq) calmodulin-2 [K02183]
- CALM1 (132532279): (RefSeq) calmodulin-1 [K02183]
- NFKB1 (132519670): nuclear factor NF-kappa-B p105 subunit [K02580]
- PIK3R3 (132514819): phosphoinositide-3-kinase regulatory subunit alpha/beta/delta [K02649]
- PIK3R1 (132516864): phosphoinositide-3-kinase regulatory subunit alpha/beta/delta [K02649]
- PIK3R2 (132517475): phosphoinositide-3-kinase regulatory subunit alpha/beta/delta [K02649]
- TNF (132528203): tumor necrosis factor superfamily, member 2 [K03156]
- TNFRSF1A (132530054): tumor necrosis factor receptor superfamily member 1A [K03158]
- TXN (132523444): thioredoxin [K03671]
- TXN2 (132529090): thioredoxin [K03671]
- THBD (132505475): thrombomodulin [K03907]
- 132518170: LOW QUALITY PROTEIN: heat shock protein HSP 90-beta-like [K04079]
- 132523792: heat shock protein HSP 90-beta-like [K04079]
- HSP90AA1 (132525598): (RefSeq) heat shock protein HSP 90-alpha [K04079]
- HSP90AB1 (132527381): (RefSeq) heat shock protein HSP 90-beta [K04079]
- PDGFA (132505226): platelet-derived growth factor subunit A [K04359]
- FOS (132511387): proto-oncogene protein c-fos [K04379]
- IL1A (132531332): interleukin 1 alpha [K04383]
- IL1R1 (132531545): interleukin 1 receptor type I [K04386]
- IL1R2 (132531696): interleukin 1 receptor type II [K04387]
- RAC1 (132504801): Ras-related C3 botulinum toxin substrate 1 [K04392]
- 132514445: Ras-related C3 botulinum toxin substrate 1 [K04392]
- MAP3K5 (132530573): mitogen-activated protein kinase kinase kinase 5 [K04426; EC 2.7.11.25]
- MAP3K7 (132530548): mitogen-activated protein kinase kinase kinase 7 [K04427; EC 2.7.11.25]
- MAP2K4 (132511165): mitogen-activated protein kinase kinase 4 [K04430; EC 2.7.12.2]
- MAP2K7 (132517682): mitogen-activated protein kinase kinase 7 [K04431; EC 2.7.12.2]
- MAP2K6 (132511381): mitogen-activated protein kinase kinase 6 [K04433; EC 2.7.12.2]
- MAPK8 (132507378): mitogen-activated protein kinase 8/9/10 (c-Jun N-terminal kinase) [K04440; EC 2.7.11.24]
- MAPK9 (132517357): mitogen-activated protein kinase 8/9/10 (c-Jun N-terminal kinase) [K04440; EC 2.7.11.24]
- MAPK10 (132519247): mitogen-activated protein kinase 8/9/10 (c-Jun N-terminal kinase) [K04440; EC 2.7.11.24]
- MAPK13 (132527277): p38 MAP kinase [K04441; EC 2.7.11.24]
- MAPK14 (132527278): p38 MAP kinase [K04441; EC 2.7.11.24]
- MAPK11 (132528628): p38 MAP kinase [K04441; EC 2.7.11.24]
- MAPK12 (132529799): p38 MAP kinase [K04441; EC 2.7.11.24]
- JUN (132514741): transcription factor AP-1 [K04448]
- TP53 (132510669): tumor protein p53 [K04451]
- MEF2C (132516938): MADS-box transcription enhancer factor 2C [K04454]
- AKT3 (132508501): RAC serine/threonine-protein kinase [K04456; EC 2.7.11.1]
- AKT2 (132510312): RAC serine/threonine-protein kinase [K04456; EC 2.7.11.1]
- AKT1 (132520052): RAC serine/threonine-protein kinase [K04456; EC 2.7.11.1]
- MAP2K5 (132522384): mitogen-activated protein kinase kinase 5 [K04463; EC 2.7.12.2]
- MAPK7 (132511150): mitogen-activated protein kinase 7 [K04464; EC 2.7.11.24]
- CHUK (132507048): inhibitor of nuclear factor kappa-B kinase subunit alpha [K04467; EC 2.7.11.10]
- RHOA (132527016): Ras homolog gene family, member A [K04513]
- IL1B (132531226): interleukin 1 beta [K04519]
- BMP4 (132516047): bone morphogenetic protein 4 [K04662]
- ACVR2A (132522392): activin receptor type-2A [K04670; EC 2.7.11.30]
- BMPR2 (132522161): bone morphogenetic protein receptor type-2 [K04671; EC 2.7.11.30]
- BMPR1A (132506713): bone morphogenetic protein receptor type-1A [K04673; EC 2.7.11.30]
- ACVR1 (132522367): activin receptor type-1 [K04675; EC 2.7.11.30]
- IFNG (132528748): interferon gamma [K04687]
- RELA (132525632): transcription factor p65 [K04735]
- TRPV4 (132532264): transient receptor potential cation channel subfamily V member 4 [K04973]
- KDR (132519835): kinase insert domain protein receptor [K05098; EC 2.7.10.1]
- VEGFA (132527905): vascular endothelial growth factor A [K05448]
- NFE2L2 (132522276): nuclear factor erythroid 2-related factor 2 [K05638]
- 132524792: nuclear factor erythroid 2-related factor 2 [K05638]
- ACTB (132505602): actin beta/gamma 1 [K05692]
- ACTG1 (132511548): actin beta/gamma 1 [K05692]
- SRC (132504717): tyrosine-protein kinase Src [K05704; EC 2.7.10.2]
- PTK2 (132508007): (RefSeq) focal adhesion kinase 1 isoform X1 [K05725; EC 2.7.10.2]
- SDC1 (132531147): syndecan 1 [K06257]
- CAV1 (132524617): caveolin 1 [K06278]
- PECAM1 (132511288): platelet/endothelial cell adhesion molecule [K06471]
- ITGA2B (132511329): (RefSeq) integrin alpha-IIb [K06476]
- ITGAV (132522241): integrin alpha V [K06487]
- ICAM1 (132517639): intercellular adhesion molecule 1 [K06490]
- ITGB3 (132511544): integrin beta 3 [K06493]
- SELE (132515846): selectin, endothelial cell [K06494]
- VCAM1 (132516054): vascular cell adhesion molecule 1 [K06527]
- CDH5 (132509351): cadherin 5, type 2, VE-cadherin [K06533]
- PRKAA2 (132514743): 5'-AMP-activated protein kinase, catalytic alpha subunit [K07198; EC 2.7.11.31]
- PRKAA1 (132518866): 5'-AMP-activated protein kinase, catalytic alpha subunit [K07198; EC 2.7.11.31]
- IKBKB (132512776): inhibitor of nuclear factor kappa-B kinase subunit beta [K07209; EC 2.7.11.10]
- IKBKG (132513395): inhibitor of nuclear factor kappa-B kinase subunit gamma [K07210]
- RAC2 (132528957): Ras-related C3 botulinum toxin substrate 2 [K07860]
- RAC3 (132510676): Ras-related C3 botulinum toxin substrate 3 [K07861]
- NOX1 (132513322): NADPH oxidase 1 [K08008]
- 132509253: cytochrome b-245, alpha polypeptide [K08009]
- NCF2 (132510094): neutrophil cytosolic factor 2 [K08010]
- NCF1 (132505210): neutrophil cytosolic factor 1 [K08011]
- GPC1 (132521963): glypican 1 [K08107]
- MEF2A (132523850): MADS-box transcription enhancer factor 2A [K09260]
- 132504395: heat shock protein 90kDa beta [K09487]
- HSP90B1 (132528637): heat shock protein 90kDa beta [K09487]
- KEAP1 (132517631): kelch-like protein 19 [K10456]
- 132511042: small ubiquitin-related modifier 2-like [K12160]
- 132520555: small ubiquitin-related modifier 1-like [K12160]
- NPPC (132521605): natriuretic peptide C [K12336]
- ARHGEF2 (132512622): Rho guanine nucleotide exchange factor 2 [K12791]
- CAV2 (132524619): caveolin 2 [K12958]
- CAV3 (132527834): caveolin 3 [K12959]
- NOS3 (132524458): nitric-oxide synthase, endothelial [K13242; EC 1.14.13.39]
- BMPR1B (132519648): bone morphogenetic protein receptor type-1B [K13578; EC 2.7.11.30]
- ACVR2B (132527144): activin receptor type-2B [K13596; EC 2.7.11.30]
- SQSTM1 (132517361): sequestosome 1 [K14381]
- 132510837: C-C motif chemokine 2 [K14624]
- PIAS4 (132517755): E3 SUMO-protein ligase PIAS4 [K16065; EC 2.3.2.27]
- SDC4 (132505336): syndecan 4 [K16338]
- EDN1 (132527707): endothelin-1 [K16366]
- PDGFB (132528641): platelet-derived growth factor subunit B [K17386]
- KLF2 (132517425): krueppel-like factor 2 [K17845]
- PRKCZ (132515320): atypical protein kinase C zeta type [K18952; EC 2.7.11.13]
- DUSP1 (132517291): (RefSeq) dual specificity protein phosphatase 1 [K21278; EC 3.1.3.16, 3.1.3.48]

The pathway described above: Fluid shear stress and atherosclerosis - Lagenorhynchus albirostris (white-beaked dolphin)
KEGG pathway lalb05418
Class: Human Diseases > Cardiovascular disease
